# Polycomb repressive complex - Xenopus tropicalis (tropical clawed frog)
KEGG pathway xtr03083
Organism: Xenopus tropicalis (tropical clawed frog) (Eukaryotes > Animals > Amphibians > Anura)
Genes are placed on KEGG's reference pathway by orthology. The organism may not use every step.
Class: Genetic Information Processing > Chromosome

[Genes]
* skp1 (549273): S-phase kinase-associated protein 1 [K03094]
* csnk2b (448656): casein kinase II subunit beta [K03115]
* max (493570): protein max [K04453]
* crebbp (100101677): CREB-binding protein [K04498; EC 2.3.1.48]
* ep300 (734023): histone acetyltransferase p300 isoform X4 [K04498; EC 2.3.1.48]
* tfdp1 (548888): transcription factor Dp-1 [K04683]
* hdac2 (447995): histone deacetylase 2 [K06067; EC 3.5.1.98]
* hdac1 (594953): histone deacetylase 1 [K06067; EC 3.5.1.98]
* ube2d4 (100497147): ubiquitin-conjugating enzyme E2 D4 isoform X2 [K06689; EC 2.3.2.23]
* ube2d3 (548818): ubiquitin-conjugating enzyme E2 D3 [K06689; EC 2.3.2.23]
* ube2d1 (780353): ubiquitin-conjugating enzyme E2 D1 [K06689; EC 2.3.2.23]
* bap1 (493568): ubiquitin carboxyl-terminal hydrolase BAP1 [K08588; EC 3.4.19.12]
* yy1 (100126440): transcriptional repressor protein YY1 [K09201]
* e2f6 (100494302): transcription factor E2F6 [K09390]
* foxk2 (100216193): forkhead box protein K2 [K09404]
* ogt (553157): UDP-N-acetylglucosamine--peptide N-acetylglucosaminyltransferase 110 kDa subunit [K09667; EC 2.4.1.255]
* kdm2b (448624): lysine-specific demethylase 2B isoform X1 [K10276; EC 1.14.11.27]
* kdm2a (496596): lysine-specific demethylase 2A [K10276; EC 1.14.11.27]
* ring1 (100037886): E3 ubiquitin-protein ligase RING1 [K10695; EC 2.3.2.27]
* rnf2 (407872): E3 ubiquitin-protein ligase RING2 [K10695; EC 2.3.2.27]
* rbbp4 (496866): histone-binding protein RBBP4 [K10752]
* ezh2 (550047): histone-lysine N-methyltransferase EZH2 [K11430; EC 2.1.1.356]
* cbx2 (100491304): chromobox protein homolog 2 [K11451]
* cbx4 (100124911): E3 SUMO-protein ligase CBX4 [K11452; EC 2.3.2.-]
* cbx6 (549371): chromobox protein homolog 6 [K11453]
* cbx7 (448638): chromobox protein homolog 7 [K11454]
* cbx8 (779897): chromobox protein homolog 8 [K11455]
* phc1 (100488113): polyhomeotic-like protein 1 isoform X1 [K11456]
* phc2 (100127572): polyhomeotic homolog 2 [K11457]
* phc3 (100496983): polyhomeotic-like protein 3 isoform X2 [K11458]
* bmi1 (548749): polycomb complex protein BMI-1 [K11459]
* pcgf2 (594961): polycomb group RING finger protein 2 [K11460]
* scmh1 (448264): polycomb protein SCMH1 [K11461]
* eed (550079): polycomb protein eed [K11462]
* suz12 (779745): polycomb protein suz12 [K11463]
* scml2 (780057): sex comb on midleg-like protein 2 [K11465]
* phf1 (100038119): PHD finger protein 1 isoform X2 [K11467]
* yaf2 (394492): YY1-associated factor 2 [K11468]
* rybp (549600): RING1 and YY1-binding protein [K11469]
* pcgf6 (100489850): polycomb group RING finger protein 6 [K11470]
* asxl2 (100137099): putative Polycomb group protein ASXL2 isoform X1 [K11471]
* asxl3 (100170177): putative Polycomb group protein ASXL3 [K11471]
* asxl1 (100379981): polycomb group protein ASXL1 isoform X1 [K11471]
* jarid2 (100217357): protein Jumonji [K11478]
* aurkb (549613): aurora kinase B [K11479; EC 2.7.11.1]
* mtf2 (550093): metal-response element-binding transcription factor 2 isoform 1 [K11485]
* phf19 (779900): PHD finger protein 19 [K11486]
* pcgf1 (549171): polycomb group RING finger protein 1 [K11487]
* pcgf3 (549601): polycomb group RING finger protein 3 [K11488]
* pcgf5 (101734913): polycomb group RING finger protein 5 isoform X2 [K11489]
* cbx3 (100038121): chromobox protein homolog 3 [K11586]
* rbbp7 (394900): histone-binding protein RBBP7 [K11659]
* dcaf7 (394701): DDB1- and CUL4-associated factor 7 [K11805]
* usp7 (100124302): ubiquitin carboxyl-terminal hydrolase 7 isoform X2 [K11838; EC 3.4.19.12]
* usp16 (447956): ubiquitin carboxyl-terminal hydrolase 16 [K11844; EC 3.4.19.12]
* usp45 (496571): ubiquitin carboxyl-terminal hydrolase 45 [K11844; EC 3.4.19.12]
* tex10 (100216236): pre-rRNA-processing protein IPI1 [K14827]
* wdr5 (496891): WD repeat-containing protein 5 [K14963]
* hcfc1 (100485535): host cell factor 1 isoform X1 [K14966]
* ezh1 (100493532): histone-lysine N-methyltransferase EZH1 [K17451; EC 2.1.1.356]
* aebp2 (100491537): zinc finger protein AEBP2 [K17452]
* auts2 (100498056): autism susceptibility gene 2 protein [K23214]
* bcor (100145189): BCL-6 corepressor [K23215]
* mbd5 (100145640): methyl-CpG-binding domain protein 5 [K23219]
* mga (100038161): MAX gene-associated protein [K23399]
* bcorl1 (100216085): BCL-6 corepressor-like protein 1 [K26199]
* fbrs (100145044): probable fibrosin-1 [K26253]
* fbrsl1 (100495146): fibrosin-1-like protein isoform X12 [K26254]
* sfmbt1 (100145310): scm-like with four MBT domains protein 1 [K26269]
* sfmbt2 (100492640): scm-like with four MBT domains protein 2 isoform X1 [K26269]
* mbd6 (100126221): methyl-CpG-binding domain protein 6 [K26585]
